Pentose and glucuronate interconversion in Algisphaera agarilytica

Class: Carbohydrate metabolism. Proteins placed by automatic annotation (unreviewed entries).

Member: glucuronate isomerase (EC 5.3.1.12). Genes: uxaC (HNQ40_000491, A0A7X0LIW8)
  D-glucuronate = D-fructuronate [RHEA:13049]
  aldehydo-D-galacturonate = keto-D-tagaturonate [RHEA:27702]
Member: mannonate dehydratase (EC 4.2.1.8). Genes: uxuA (HNQ40_002324, A0A7X0LM06)
  D-mannonate = 2-dehydro-3-deoxy-D-gluconate + H2O [RHEA:20097]
